Organism: Oryza sativa ssp. indica
Source: MapMan bin assignment (PLAZA 5.0)

ERF1-eRF3 aberrant detection complex (6):
OsR498G0203723000.01, OsR498G0714664800.01, OsR498G0407899500.01, OsR498G0510704700.01, OsR498G0306884100.01, OsR498G0102668500.01

SMG1C kinase complex (3):
OsR498G0205031500.01, OsR498G0307011300.01, OsR498G0611507900.01

Effector (1):
OsR498G0714352300.01

Co-effector (1):
OsR498G0204370600.01

Co-effector (1):
OsR498G0408623600.01

Effector (1):
OsR498G0815720600.01

MapMan bin: Protein biosynthesis > mRNA quality control > NMD Nonsense-Mediated Decay
Identifier: 17.3.2
Parent bin: Protein biosynthesis > mRNA quality control
Child terms with annotated genes: Protein biosynthesis > mRNA quality control > NMD Nonsense-Mediated Decay > eRF1-eRF3 aberrant mRNA detection complex (6); Protein biosynthesis > mRNA quality control > NMD Nonsense-Mediated Decay > SMG1C protein kinase complex (3); Protein biosynthesis > mRNA quality control > NMD Nonsense-Mediated Decay > effector protein (UPF1) (1); Protein biosynthesis > mRNA quality control > NMD Nonsense-Mediated Decay > co-effector protein (UPF2) (1); Protein biosynthesis > mRNA quality control > NMD Nonsense-Mediated Decay > co-effector protein (UPF3) (1); Protein biosynthesis > mRNA quality control > NMD Nonsense-Mediated Decay > effector protein (SMG7) (1)
